D-glucarate degradation in Bordetella genomosp. 2

Class: Carbohydrate acid metabolism. Proteins placed by automatic annotation (unreviewed entries).

Sub-pathway: 2,5-dioxopentanoate from D-glucarate
Step 2 of 2: 5-dehydro-4-deoxyglucarate dehydratase (EC 4.2.1.41). Genes: CAL24_20210 (A0A261VHH7)
  5-dehydro-4-deoxy-D-glucarate + H(+) = 2,5-dioxopentanoate + CO2 + H2O [RHEA:24608]
